EMBL GEMs Acinetobacter tandoii DSM 14970 CIP 107469: Histidine metabolism
Organism: Acinetobacter tandoii DSM 14970 CIP 107469
14 reactions and 15 genes.
The model file names no subsystems; reactions are grouped by the subsystem or pathway that their identifiers have in BiGG, VMH, KEGG or MetaCyc, so a group may be only a fragment of its pathway.

1. Phosphoribosylpyrophosphate synthetase (PRPPS), EC 2.7.6.1
   ATP + Alpha-D-Ribose 5-phosphate <=> AMP + H+ + 5-Phospho-alpha-D-ribose 1-diphosphate  (cytosol)
   Genes: F4W09_RS05365 or WP_016167932.1

2. ATP phosphoribosyltransferase (ATPPRT), EC 2.4.2.17
   ATP + 5-Phospho-alpha-D-ribose 1-diphosphate => Diphosphate + 1-(5-Phosphoribosyl)-ATP  (cytosol)
   Genes: hisG

3. Phosphoribosyl-ATP pyrophosphatase (PRATPP), EC 3.6.1.31
   H2O + 1-(5-Phosphoribosyl)-ATP => H+ + Diphosphate + 1-(5-Phosphoribosyl)-AMP  (cytosol)

4. Phosphoribosyl-AMP cyclohydrolase (PRAMPC), EC 3.5.4.19
   H2O + 1-(5-Phosphoribosyl)-AMP => 1-(5-Phosphoribosyl)-5-[(5-phosphoribosylamino)methylideneamino]imidazole-4-carboxamide  (cytosol)
   Genes: hisIE

5. 1-(5-phosphoribosyl)-5-[(5-phosphoribosylamino)methylideneamino)imidazole-4-carboxamide isomerase (PRMICI), EC 5.3.1.16
   1-(5-Phosphoribosyl)-5-[(5-phosphoribosylamino)methylideneamino]imidazole-4-carboxamide <=> 5-[(5-phospho-1-deoxyribulos-1-ylamino)methylideneamino]-1-(5-phosphoribosyl)imidazole-4-carboxamide  (cytosol)
   Genes: WP_016168744.1

6. Imidazole-glycerol-3-phosphate synthase (IG3PS), EC 4.1.3.-
   L-Glutamine + 5-[(5-phospho-1-deoxyribulos-1-ylamino)methylideneamino]-1-(5-phosphoribosyl)imidazole-4-carboxamide => 5-Amino-1-(5-Phospho-D-ribosyl)imidazole-4-carboxamide + D-erythro-1-(Imidazol-4-yl)glycerol 3-phosphate + L-Glutamate + H+  (cytosol)
   Genes: WP_016168742.1 and WP_016168753.1

7. Imidazoleglycerol-phosphate dehydratase (IGPDH), EC 4.2.1.19
   D-erythro-1-(Imidazol-4-yl)glycerol 3-phosphate => H2O + 3-(Imidazol-4-yl)-2-oxopropyl phosphate  (cytosol)
   Genes: hisB

8. Histidinol-phosphate transaminase (HSTPT), EC 2.6.1.9
   L-Glutamate + 3-(Imidazol-4-yl)-2-oxopropyl phosphate => 2-Oxoglutarate + L-Histidinol phosphate  (cytosol)
   Genes: hisC

9. Histidinol-phosphatase (HISTP), EC 3.1.3.15
   H2O + L-Histidinol phosphate => L-Histidinol + Phosphate  (cytosol)

10. Histidinol dehydrogenase (HISTD), EC 1.1.1.23
   H2O + L-Histidinol + 2 NAD+ => 3 H+ + L-Histidine + 2 NADH  (cytosol)
   Genes: WP_016167320.1

11. Histidase r (HISDr), EC 4.3.1.3
   L-Histidine => Ammonium + Urocanate  (cytosol)
   Genes: WP_005300454.1 or WP_016166718.1

12. Urocanase (URCN), EC 4.2.1.49
   H2O + Urocanate => 4-Imidazolone-5-propanoate  (cytosol)
   Genes: WP_016166539.1

13. Imidazolonepropionase (IZPN), EC 3.5.2.7
   H2O + 4-Imidazolone-5-propanoate => H+ + N-Formimidoyl-L-glutamate  (cytosol)
   Genes: WP_016166538.1

14. Formimidoylglutamase (FGLU), EC 3.5.3.8
   H+ + H2O + N-Formimidoyl-L-glutamate => L-Glutamate + Formamide  (cytosol)
   Genes: WP_026441089.1